Lipid IV(A) biosynthesis in Halopseudomonas litoralis

Class: Glycolipid biosynthesis. Proteins placed by automatic annotation (unreviewed entries).

Sub-pathway: lipid IV(A) from (3R)-3-hydroxytetradecanoyl-[acyl-carrier-protein] and UDP-N-acetyl-alpha-D-glucosamine
Step 1 of 6: acyl-[acyl-carrier-protein]--UDP-N-acetylglucosamine O-acyltransferase (EC 2.3.1.129). Genes: lpxA (SAMN05216198_0492, A0A1H1M3A7)
  a (3R)-hydroxyacyl-[ACP] + UDP-N-acetyl-alpha-D-glucosamine = a UDP-3-O-[(3R)-3-hydroxyacyl]-N-acetyl-alpha-D-glucosamine + holo-[ACP] [RHEA:67812]
Step 2 of 6: UDP-3-O-acyl-N-acetylglucosamine deacetylase (EC 3.5.1.108). Genes: lpxC (SAMN05216198_2550, A0A1H1UBU0)
  a UDP-3-O-[(3R)-3-hydroxyacyl]-N-acetyl-alpha-D-glucosamine + H2O = a UDP-3-O-[(3R)-3-hydroxyacyl]-alpha-D-glucosamine + acetate [RHEA:67816]
Step 4 of 6: UDP-2,3-diacylglucosamine diphosphatase (EC 3.6.1.54). Genes: lpxH (SAMN05216198_1713, A0A1H1RBZ8)
  UDP-2-N,3-O-bis[(3R)-3-hydroxytetradecanoyl]-alpha-D-glucosamine + H2O = 2-N,3-O-bis[(3R)-3-hydroxytetradecanoyl]-alpha-D-glucosaminyl 1-phosphate + UMP + 2 H(+) [RHEA:25213]
Step 6 of 6: tetraacyldisaccharide 4'-kinase (EC 2.7.1.130). Genes: lpxK (SAMN05216198_1822, A0A1H1RRF4)
  a lipid A disaccharide + ATP = a lipid IVA + ADP + H(+) [RHEA:67840]
